A KEGG organism pathway
Organism: Paenibacillus graminis (Prokaryotes > Bacteria > Bacilli > Paenibacillus)
Projected from a reference pathway through KEGG orthologs, so not all of it need apply to this organism.

## Reaction sequence 1 (genes listed for only part of it)
(1) Malonyl-[acyl-carrier protein] => Malonyl-[acp] methyl ester. Reaction R09543. No gene is listed for this step.
(2) Malonyl-[acp] methyl ester => 3-Ketoglutaryl-[acp] methyl ester. Malonyl-[acp] methyl ester + Malonyl-[acyl-carrier protein] <=> 3-Ketoglutaryl-[acp] methyl ester + CO2 + Acyl-carrier protein (R10115, EC 2.3.1.179). Catalysed by 3-oxoacyl-[acyl-carrier-protein] synthase II: PGRAT_14135, PGRAT_14670.
(3) 3-Ketoglutaryl-[acp] methyl ester => 3-Hydroxyglutaryl-[acp] methyl ester. 3-Ketoglutaryl-[acp] methyl ester + NADPH + H+ <=> 3-Hydroxyglutaryl-[acp] methyl ester + NADP+ (R10116, EC 1.1.1.100). Catalysed by 3-oxoacyl-[acyl-carrier protein] reductase: PGRAT_12825, PGRAT_14660, PGRAT_18285, PGRAT_30340, PGRAT_31145, PGRAT_31875.
(4) 3-Hydroxyglutaryl-[acp] methyl ester => Enoylglutaryl-[acp] methyl ester. 3-Hydroxyglutaryl-[acp] methyl ester <=> Enoylglutaryl-[acp] methyl ester + H2O (R10117, EC 4.2.1.59). Catalysed by 3-hydroxyacyl-[acyl-carrier-protein] dehydratase: PGRAT_09110, PGRAT_30095.
(5) Enoylglutaryl-[acp] methyl ester => Glutaryl-[acp] methyl ester. Reaction R10118. No gene is listed for this step.
(6) Glutaryl-[acp] methyl ester => 3-Ketopimeloyl-[acp] methyl ester. Glutaryl-[acp] methyl ester + Malonyl-[acyl-carrier protein] <=> 3-Ketopimeloyl-[acp] methyl ester + CO2 + Acyl-carrier protein (R10119, EC 2.3.1.179). Catalysed by 3-oxoacyl-[acyl-carrier-protein] synthase II: PGRAT_14135, PGRAT_14670.
(7) 3-Ketopimeloyl-[acp] methyl ester => 3-Hydroxypimeloyl-[acp] methyl ester. 3-Ketopimeloyl-[acp] methyl ester + NADPH + H+ <=> 3-Hydroxypimeloyl-[acp] methyl ester + NADP+ (R10120, EC 1.1.1.100). Catalysed by 3-oxoacyl-[acyl-carrier protein] reductase: PGRAT_12825, PGRAT_14660, PGRAT_18285, PGRAT_30340, PGRAT_31145, PGRAT_31875.
(8) 3-Hydroxypimeloyl-[acp] methyl ester => Enoylpimeloyl-[acp] methyl ester. 3-Hydroxypimeloyl-[acp] methyl ester <=> Enoylpimeloyl-[acp] methyl ester + H2O (R10121, EC 4.2.1.59). Catalysed by 3-hydroxyacyl-[acyl-carrier-protein] dehydratase: PGRAT_09110, PGRAT_30095.
(9) Enoylpimeloyl-[acp] methyl ester => Pimeloyl-[acyl-carrier protein] methyl ester. Reaction R10122. No gene is listed for this step.
(10) Pimeloyl-[acyl-carrier protein] methyl ester => Pimeloyl-[acyl-carrier protein]. Reaction R09725. No gene is listed for this step.

## Further reactions
Dethiobiotin => Biotin. Dethiobiotin + Sulfur donor + 2 S-Adenosyl-L-methionine + 2 e- + 2 H+ <=> Biotin + 2 L-Methionine + 2 5'-Deoxyadenosine (R01078, EC 2.8.1.6). Catalysed by biotin synthase: PGRAT_17920.

This pathway is Biotin metabolism - Paenibacillus graminis.
KEGG pathway pgm00780
Class: Metabolism > Metabolism of cofactors and vitamins
